Phenylacetate degradation in Methylobacterium variabile

Class: Aromatic compound metabolism. Proteins placed by automatic annotation (unreviewed entries).

Member: phenylacetate--CoA ligase (EC 6.2.1.30). Genes: VQ02_05895 (A0A0J6T627)
  2-phenylacetate + ATP + CoA = phenylacetyl-CoA + AMP + diphosphate [RHEA:20956]
